Organism: Miscanthus sinensis
Source: MapMan bin assignment (PLAZA 5.0)

Genes assigned to this bin (11):
Misin01G144900, Misin01G177300, Misin01G218900, Misin02G115500, Misin02G178800, Misin02G212700, Misin03G023200, Misin08G331700, Misin14G169500, Misin15G178300, MisinT257900

MapMan bin: RNA biosynthesis > RNA polymerase II-dependent transcription > transcription co-activation > TFIId complex > TATA-box-binding component
Identifier: 15.3.4.2.1
Parent bin: RNA biosynthesis > RNA polymerase II-dependent transcription > transcription co-activation > TFIId complex
